Pyrimidine degradation in Candidatus Pelagibacter IMCC9063

Genome GCF_000195085.1 (Alphaproteobacteria); 2 of 7 orthologous groups present.

- RidA, Enamine deaminase RidA (COG0251; EC 3.5.99.10): SAR11G3_RS05600 (WP_013695830.1, 154 aa)
- RutF, NADH-flavin reductase (COG1853; EC 1.5.1.42): SAR11G3_RS05470 (WP_013695803.1, 147 aa)
Not found in this genome: SsuD (COG2141), PncA (COG1335), NfnB (COG0778), YdfG (COG4221), UraA (COG2233)
